PGGT1B
Organism: Homo sapiens

Predicted complexes listed under this subunit:
1. PGGT1B, ARL10, HEYL [hu.MAP3]
2. PGGT1B, HEYL [hu.MAP, hu.MAP3]
3. PGGT1B, AMMECR1L, HEYL [hu.MAP, hu.MAP2, hu.MAP3]